RNA processing > RNA modification > tRNA maturation > tRNA uridylation > tRNA amino-3-propylcarboxyuridine synthase (DTWD2)
Arabidopsis thaliana, MapMan bin assignment (MapMan store resource 532)

Identifier: 16.2.4.9.2
Parent bin: RNA processing > RNA modification > tRNA maturation > tRNA uridylation

Genes assigned to this bin (2):
- AT5G54880 (DTW domain-containing protein)
- AT2G41750 (DTW domain-containing protein)
